# AA17G00077 targets

Organism: Aethionema arabicum
Source: PlantRegMap
Method: promoter scan with the factor's binding motif, no further support

Genes with the motif in their promoter (1061):
AA32G00152, AA32G00421, AA60G00120, AA44G00679, AA131G00055, AA18G00063, AA102G00234, AA75G00031, AA9G00009, AA61G00651, AA39G00754, AA123G00153, AA56G00005, AA21G00199, AA87G00292, AA45G00003, AA32G00015, AA26G00226, AA830G00003, AA54G00258, AA40G00079, AA18G00005, AA1G00124, AA116G00013, AA95G00007,
AA60G00249, AA31G00894, AA57G00061, AA40G00677, AA123G00027, AA6G00096, AA53G01064, AA32G00984, AA39G00111, AA29G00125, AA93G00113, AA9G00049, AA26G00651, AA544G00003, AA27G00197, AA33G00083, AA18G00237, AA20G00021, AA32G00970, AA19G00168, AA42G00050, AA15G00058, AA61G00233, AA35G00068, AA96G00038,
AA31G00177, AA8G00182, AA19G00104, AA31G00271, AA90G00016, AA54G00097, AA32G00919, AA8G00213, AA396G00001, AA19G00118, AA96G00079, AA10G00356, AA54G00157, AA6G00189, AA102G00334, AA57G00396, AA60G00053, AA87G00057, AA86G00010, AA65G00194, AA250G00004, AA32G00876, AA87G00305, AA108G00006, AA33G00096,
AA6G00153, AA201G00001, AA32G00273, AA21G00553, AA6G00179, AA44G00609, AA89G00033, AA53G01435, AA57G00154, AA90G00025, AA53G01256, AA37G00198, AA18G00090, AA160G00002, AA5G00098, AA60G00273, AA54G00088, AA38G00057, AA46G00148, AA87G00124, AA93G00120, AA155G00005, AA2G00122, AA19G00411, AA102G00137,
AA26G00099, AA26G00448, AA10G00062, AA21G00457, AA29G00126, AA2G00174, AA57G00143, AA29G00104, AA21G00486, AA21G00492, AA96G00035, AA53G00280, AA39G00670, AA93G00043, AA44G00373, AA57G00292, AA10G00144, AA3G00185, AA53G00757, AA3G00096, AA65G00126, AA123G00024, AA13G00105, AA39G00311, AA858G00003,
AA70G00030, AA54G00207, AA167G00002, AA87G00307, AA32G01075, AA21G00257, AA19G00086, AA61G00516, AA31G00828, AA57G00369, AA60G00113, AA61G00237, AA65G00124, AA3G00150, AA8G00293, AA80G00016, AA18G00039, AA65G00004, AA50G00010, AA57G00421, AA61G00590, AA118G00022, AA15G00270, AA96G00055, AA71G00003,
AA123G00116, AA53G01043, AA12G00097, AA25G00136, AA54G00390, AA102G00288, AA705G00001, AA12G00169, AA40G00567, AA53G00495, AA36G00021, AA32G00272, AA21G00365, AA53G00442, AA61G00062, AA8G00121, AA102G00297, AA53G00129, AA39G00032, AA12G00211, AA25G00039, AA81G00034, AA22G00032, AA49G00012, AA32G00883,
AA57G00248, AA69G00035, AA4G00074, AA124G00011, AA61G00480, AA30G00152, AA26G00736, AA87G00353, AA207G00010, AA40G00019, AA56G00021, AA65G00360, AA32G00251, AA33G00200, AA19G00456, AA4G00209, AA63G00023, AA32G01013, AA38G00008, AA24G00042, AA65G00337, AA40G00235, AA57G00447, AA608G00001, AA53G00539,
AA32G00209, AA53G00228, AA40G00074, AA54G00129, AA31G00086, AA59G00016, AA123G00025, AA26G00336, AA61G00385, AA19G00129, AA43G00005, AA26G00459, AA57G00394, AA31G00694, AA18G00212, AA16G00034, AA44G00002, AA19G00333, AA2G00242, AA102G00172, AA44G00387, AA29G00135, AA5G00067, AA53G00191, AA26G00528,
AA93G00188, AA2G00275, AA16G00057, AA12G00116, AA77G00006, AA51G00004, AA53G00039, AA56G00044, AA65G00093, AA40G00336, AA10G00388, AA44G00143, AA4G00303, AA102G00289, AA31G00779, AA57G00363, AA60G00225, AA231G00012, AA34G00013, AA26G00156, AA33G00269, AA55G00023, AA57G00167, AA61G00176, AA33G00205,
AA53G00454, AA61G00333, AA53G01287, AA21G00100, AA57G00070, AA54G00115, AA29G00076, AA33G00156, AA53G00385, AA23G00076, AA10G00449, AA3G00011, AA30G00154, AA61G00227, AA105G00027, AA53G00192, AA32G01110, AA53G01141, AA21G00422, AA26G00155, AA34G00012, AA5G00130, AA17G00115, AA12G00014, AA30G00312,
AA190G00008, AA3G00324, AA53G00022, AA61G00328, AA32G00604, AA214G00009, AA65G00226, AA34G00003, AA11G00060, AA30G00038, AA37G00117, AA39G00537, AA44G00723, AA6G00097, AA102G00097, AA4G00235, AA65G00217, AA31G00036, AA87G00081, AA8G00189, AA79G00011, AA4G00258, AA60G00179, AA57G00436, AA19G00201,
AA93G00077, AA61G00216, AA64G00024, AA61G00504, AA96G00015, AA31G00126, AA19G00422, AA21G00401, AA45G00022, AA13G00088, AA4G00018, AA40G00378, AA12G00067, AA32G00429, AA61G00010, AA3G00110, AA26G00710, AA30G00032, AA110G00014, AA53G01164, AA32G00752, AA15G00042, AA33G00242, AA124G00003, AA57G00510,
AA105G00003, AA54G00060, AA5G00102, AA57G00050, AA87G00362, AA31G00119, AA61G00340, AA93G00050, AA60G00260, AA135G00010, AA26G00351, AA109G00018, AA32G01193, AA32G00572, AA40G00658, AA15G00038, AA69G00050, AA32G00608, AA21G00094, AA97G00004, AA26G00676, AA40G00225, AA19G00208, AA9G00041, AA131G00044,
AA16G00118, AA2G00278, AA65G00139, AA22G00006, AA30G00381, AA207G00002, AA40G00505, AA40G00307, AA15G00010, AA46G00136, AA32G00533, AA32G00154, AA51G00013, AA44G00309, AA31G00178, AA45G00014, AA12G00210, AA46G00193, AA93G00078, AA53G00804, AA116G00010, AA123G00111, AA13G00064, AA50G00013, AA175G00006,
AA39G00113, AA87G00189, AA13G00055, AA54G00228, AA26G00732, AA37G00164, AA40G00531, AA26G00458, AA24G00008, AA44G00703, AA39G00083, AA48G00009, AA53G01035, AA2G00052, AA46G00149, AA261G00001, AA65G00080, AA93G00221, AA169G00011, AA145G00010, AA30G00140, AA41G00051, AA65G00277, AA65G00351, AA33G00327,
AA22G00036, AA39G00224, AA139G00008, AA39G00455, AA32G01199, AA57G00127, AA8G00305, AA4G00332, AA131G00019, AA19G00137, AA102G00191, AA105G00036, AA52G00036, AA79G00021, AA40G00454, AA59G00028, AA538G00001, AA31G00228, AA99G00003, AA681G00001, AA11G00041, AA18G00199, AA39G00310, AA4G00229, AA44G00297,
AA99G00013, AA44G00621, AA32G00368, AA26G00097, AA709G00001, AA26G00727, AA61G00264, AA334G00001, AA40G00197, AA15G00148, AA61G00152, AA118G00007, AA12G00094, AA26G00331, AA18G00100, AA18G00038, AA31G00304, AA79G00050, AA65G00269, AA15G00062, AA40G00077, AA38G00067, AA83G00018, AA19G00226, AA93G00011,
AA632G00001, AA81G00057, AA65G00083, AA23G00026, AA61G00271, AA40G00414, AA26G00353, AA54G00077, AA54G00119, AA61G00682, AA61G00584, AA15G00012, AA46G00202, AA44G00551, AA31G00607, AA8G00139, AA9G00170, AA31G00051, AA332G00005, AA53G01312, AA93G00038, AA96G00076, AA2G00241, AA12G00075, AA19G00207,
AA12G00191, AA6G00098, AA32G00543, AA46G00028, AA93G00128, AA31G00487, AA3G00318, AA21G00448, AA39G00128, AA27G00198, AA54G00075, AA78G00045, AA54G00378, AA32G00643, AA53G01014, AA5G00327, AA18G00076, AA10G00469, AA42G00018, AA53G00241, AA26G00762, AA8G00338, AA81G00062, AA53G01238, AA218G00003,
AA102G00230, AA30G00132, AA245G00010, AA54G00301, AA7G00058, AA7G00103, AA39G00593, AA32G00151, AA26G00469, AA54G00253, AA81G00035, AA103G00002, AA39G00505, AA74G00019, AA1016G00003, AA55G00056, AA11G00067, AA2G00157, AA39G00186, AA166G00011, AA19G00436, AA54G00116, AA33G00111, AA420G00006, AA12G00091,
AA40G00362, AA32G00406, AA5G00174, AA53G01067, AA38G00089, AA32G00942, AA39G00568, AA2G00224, AA43G00040, AA46G00128, AA53G00492, AA40G00068, AA75G00006, AA96G00077, AA12G00114, AA33G00326, AA109G00026, AA19G00228, AA7G00140, AA13G00096, AA39G00178, AA56G00084, AA32G00959, AA39G00807, AA21G00104,
AA33G00014, AA41G00025, AA57G00071, AA127G00012, AA31G00324, AA87G00125, AA24G00010, AA31G00344, AA22G00009, AA9G00175, AA54G00171, AA60G00193, AA32G00303, AA53G00658, AA53G00346, AA10G00403, AA25G00159, AA39G00512, AA4G00171, AA53G00193, AA57G00306, AA7G00049, AA4G00208, AA72G00026, AA25G00047,
AA5G00205, AA39G00323, AA21G00098, AA57G00486, AA61G00454, AA96G00054, AA31G00209, AA57G00283, AA6G00070, AA6G00056, AA44G00409, AA16G00037, AA119G00014, AA24G00015, AA82G00018, AA314G00002, AA60G00035, AA29G00158, AA39G00517, AA39G00585, AA183G00001, AA8G00027, AA54G00330, AA126G00003, AA50G00048,
AA59G00006, AA61G00683, AA67G00019, AA123G00049, AA69G00044, AA78G00022, AA10G00105, AA3G00321, AA9G00161, AA31G00533, AA60G00168, AA607G00002, AA15G00092, AA102G00227, AA31G00379, AA15G00186, AA57G00139, AA3G00152, AA100G00005, AA31G00112, AA31G00288, AA24G00041, AA22G00048, AA18G00225, AA39G00296,
AA44G00697, AA33G00095, AA54G00065, AA40G00170, AA61G00476, AA13G00059, AA87G00128, AA15G00320, AA4G00289, AA39G00122, AA45G00035, AA203G00003, AA54G00198, AA150G00008, AA28G00024, AA79G00045, AA38G00042, AA54G00068, AA12G00112, AA39G00635, AA33G00052, AA37G00017, AA6G00263, AA26G00137, AA8G00255,
AA53G00348, AA60G00255, AA11G00095, AA109G00012, AA32G00635, AA65G00326, AA11G00004, AA40G00333, AA123G00100, AA33G00328, AA93G00046, AA21G00558, AA102G00233, AA65G00020, AA76G00021, AA44G00167, AA20G00018, AA118G00029, AA39G00256, AA15G00011, AA123G00068, AA65G00289, AA44G00136, AA39G00243, AA17G00086,
AA32G00426, AA3G00104, AA42G00010, AA44G00246, AA123G00001, AA69G00041, AA46G00070, AA30G00033, AA46G00030, AA86G00003, AA18G00226, AA53G00380, AA459G00007, AA131G00001, AA32G00621, AA87G00172, AA123G00129, AA31G00029, AA43G00111, AA154G00011, AA22G00059, AA60G00137, AA31G00116, AA123G00008, AA53G00918,
AA19G00283, AA39G00461, AA123G00014, AA3G00151, AA55G00027, AA102G00064, AA30G00139, AA35G00045, AA39G00192, AA6G00315, AA5G00081, AA38G00063, AA54G00112, AA32G00544, AA39G00516, AA96G00041, AA102G00308, AA39G00264, AA19G00210, AA167G00001, AA32G01028, AA18G00144, AA40G00116, AA30G00228, AA40G00070,
AA57G00388, AA23G00039, AA6G00180, AA86G00004, AA31G00234, AA6G00038, AA40G00245, AA53G01402, AA22G00115, AA102G00022, AA18G00012, AA40G00117, AA96G00105, AA3G00245, AA39G00177, AA32G00850, AA57G00152, AA69G00003, AA33G00055, AA47G00029, AA39G00082, AA40G00140, AA30G00157, AA87G00132, AA15G00309,
AA12G00115, AA21G00341, AA24G00052, AA31G00322, AA6G00250, AA33G00075, AA32G01187, AA53G00602, AA4G00191, AA96G00103, AA39G00171, AA57G00084, AA102G00080, AA65G00012, AA57G00223, AA4G00109, AA225G00006, AA53G00125, AA8G00214, AA18G00178, AA4G00186, AA6G00320, AA53G00124, AA96G00039, AA9G00140,
AA21G00487, AA125G00006, AA53G01339, AA40G00421, AA18G00211, AA46G00169, AA54G00020, AA6G00200, AA96G00155, AA32G00189, AA1614G00001, AA26G00068, AA79G00018, AA61G00589, AA8G00248, AA44G00277, AA40G00188, AA9G00042, AA102G00266, AA18G00228, AA29G00299, AA31G00190, AA29G00088, AA33G00068, AA102G00157,
AA57G00240, AA40G00595, AA92G00003, AA57G00053, AA65G00007, AA12G00151, AA31G00877, AA26G00416, AA54G00159, AA27G00178, AA21G00185, AA116G00015, AA11G00077, AA26G00399, AA46G00192, AA52G00038, AA90G00038, AA53G00740, AA19G00407, AA481G00003, AA3G00155, AA54G00388, AA75G00020, AA2G00230, AA47G00021,
AA65G00165, AA65G00137, AA10G00171, AA63G00002, AA40G00135, AA18G00109, AA123G00123, AA40G00211, AA61G00155, AA30G00023, AA96G00147, AA102G00265, AA53G00190, AA31G00382, AA40G00266, AA16G00061, AA21G00436, AA103G00016, AA10G00326, AA39G00108, AA154G00003, AA3G00082, AA33G00288, AA96G00086, AA32G00372,
AA8G00321, AA8G00365, AA53G00925, AA26G00077, AA6G00202, AA32G00150, AA4G00230, AA57G00470, AA4G00058, AA2G00164, AA2G00240, AA392G00003, AA57G00268, AA46G00167, AA8G00286, AA23G00103, AA31G00440, AA22G00017, AA19G00451, AA8G00025, AA64G00018, AA32G00957, AA134G00008, AA101G00005, AA6G00291,
AA31G00084, AA53G00585, AA22G00007, AA21G00026, AA1028G00001, AA102G00223, AA877G00001, AA50G00006, AA40G00609, AA40G00415, AA102G00235, AA31G00056, AA61G00495, AA26G00599, AA19G00454, AA31G00132, AA10G00360, AA142G00004, AA19G00148, AA26G00473, AA38G00054, AA53G00678, AA91G00009, AA54G00411, AA20G00067,
AA21G00160, AA8G00159, AA6G00199, AA24G00055, AA10G00468, AA32G00153, AA31G00124, AA46G00139, AA5G00222, AA39G00262, AA39G00013, AA45G00029, AA134G00040, AA326G00001, AA61G00202, AA74G00014, AA5G00099, AA44G00570, AA56G00062, AA19G00066, AA31G00113, AA10G00172, AA32G00524, AA105G00015, AA19G00211,
AA6G00026, AA65G00238, AA68G00020, AA44G00412, AA82G00022, AA33G00071, AA87G00148, AA971G00001, AA39G00266, AA31G00567, AA29G00298, AA87G00085, AA61G00297, AA44G00411, AA132G00006, AA18G00010, AA6G00205, AA32G00217, AA40G00207, AA73G00003, AA39G00699, AA87G00276, AA54G00275, AA12G00109, AA36G00038,
AA87G00281, AA1080G00001, AA290G00009, AA40G00263, AA10G00081, AA26G00282, AA606G00002, AA39G00298, AA102G00060, AA93G00163, AA57G00125, AA93G00067, AA46G00120, AA53G00865, AA11G00148, AA89G00037, AA60G00024, AA32G00846, AA102G00062, AA87G00328, AA96G00130, AA33G00263, AA61G00154, AA74G00020, AA32G00753,
AA7G00062, AA29G00105, AA61G00275, AA16G00011, AA19G00127, AA14G00011, AA462G00001, AA93G00092, AA41G00062, AA19G00050, AA61G00605, AA18G00073, AA331G00002, AA30G00096, AA54G00189, AA65G00317, AA19G00021, AA4G00277, AA23G00078, AA61G00405, AA6G00248, AA87G00052, AA9G00136, AA87G00108, AA46G00164,
AA625G00003, AA21G00016, AA39G00486, AA61G00367, AA47G00028, AA796G00001, AA28G00022, AA49G00033, AA58G00031, AA1G00072, AA19G00435, AA2G00277, AA8G00011, AA21G00043, AA22G00001, AA21G00219, AA102G00081, AA19G00078, AA32G00218, AA343G00006, AA29G00284, AA5G00129, AA53G01273, AA2G00276, AA5G00277,
AA14G00034, AA93G00202, AA61G00427, AA33G00060, AA318G00009, AA24G00002, AA35G00026, AA8G00212, AA6G00201, AA39G00423, AA100G00009, AA93G00009, AA57G00128, AA102G00130, AA72G00005, AA14G00040, AA39G00476, AA4G00131, AA52G00060, AA415G00004, AA65G00159, AA96G00002, AA78G00013, AA53G00128, AA8G00120,
AA38G00087, AA6G00229, AA53G01031, AA634G00003, AA69G00034, AA61G00397, AA18G00174, AA6G00119, AA26G00067, AA39G00203, AA44G00443
